AMP biosynthesis via de novo pathway in Salinisphaera hydrothermalis C41B8

Class: Purine metabolism. Proteins placed by automatic annotation (unreviewed entries).

Sub-pathway: AMP from IMP
Step 1 of 2: adenylosuccinate synthase (EC 6.3.4.4). Genes: purA (C41B8_08900, A0A084ILV7)
  IMP + L-aspartate + GTP = N(6)-(1,2-dicarboxyethyl)-AMP + GDP + phosphate + 2 H(+) [RHEA:15753]
Step 2 of 2: adenylosuccinate lyase (EC 4.3.2.2). Genes: C41B8_11830 (A0A084IJX0)
  (2S)-2-[5-amino-1-(5-phospho-beta-D-ribosyl)imidazole-4-carboxamido]succinate = 5-amino-1-(5-phospho-beta-D-ribosyl)imidazole-4-carboxamide + fumarate [RHEA:23920]
  N(6)-(1,2-dicarboxyethyl)-AMP = fumarate + AMP [RHEA:16853]
